Dimethylallyl diphosphate biosynthesis in Medioppia subpectinata

Class: Isoprenoid biosynthesis. Proteins placed by automatic annotation (unreviewed entries).

Sub-pathway: dimethylallyl diphosphate from isopentenyl diphosphate
Step 1 of 1: isopentenyl-diphosphate Delta-isomerase (EC 5.3.3.2). Genes: OSB1V03_LOCUS8131 (A0A7R9KQY3)
  isopentenyl diphosphate = dimethylallyl diphosphate [RHEA:23284]
